Pathway: Peptidoglycan biosynthesis - Alloalcanivorax venustensis
KEGG pathway avj00550
Organism: Alloalcanivorax venustensis (Prokaryotes > Bacteria > other Gammaproteobacteria > Alloalcanivorax)
Projected from a reference pathway through KEGG orthologs, so not all of it need apply to this organism.
Only part of this genome's gene assignments is listed here.
Class: Metabolism > Glycan biosynthesis and metabolism

Reactions
* UDP-N-acetyl-alpha-D-glucosamine => UDP-N-acetyl-3-(1-carboxyvinyl)-D-glucosamine. Phosphoenolpyruvate + UDP-N-acetyl-alpha-D-glucosamine <=> UDP-N-acetyl-3-(1-carboxyvinyl)-D-glucosamine + Orthophosphate (R00660, EC 2.5.1.7). Catalysed by UDP-N-acetylglucosamine 1-carboxyvinyltransferase: murA (ACMG4O_14915).
